A KEGG organism pathway
Organism: Ruminococcus albus (Prokaryotes > Bacteria > Clostridia > Ruminococcus)
Derived from the reference map by orthology, which does not show that the pathway is active here.

Reaction sequence 1
1) L-Serine <=> O-Acetyl-L-serine. L-Serine + Acetyl-CoA <=> O-Acetyl-L-serine + CoA (R00586, EC 2.3.1.30). Catalysed by serine O-acetyltransferase: Rumal_2206, Rumal_2541.
2) O-Acetyl-L-serine + Hydrogen sulfide => L-Cysteine. O-Acetyl-L-serine + Hydrogen sulfide <=> L-Cysteine + Acetate (R00897, EC 2.5.1.47). Catalysed by cysteine synthase: Rumal_0078, Rumal_1884, Rumal_1945, Rumal_2440.

Reaction sequence 2 (genes listed for only part of it)
1) L-Aspartate => 4-Phospho-L-aspartate. ATP + L-Aspartate <=> ADP + 4-Phospho-L-aspartate (R00480, EC 2.7.2.4). Catalysed by aspartate kinase: Rumal_2085.
2) 4-Phospho-L-aspartate => L-Aspartate 4-semialdehyde. L-Aspartate 4-semialdehyde + Orthophosphate + NADP+ <=> 4-Phospho-L-aspartate + NADPH + H+ (R02291, EC 1.2.1.11). Catalysed by aspartate-semialdehyde dehydrogenase: Rumal_2228.
3) L-Aspartate 4-semialdehyde <=> L-Homoserine. L-Homoserine + NAD+ <=> L-Aspartate 4-semialdehyde + NADH + H+ (R01773, EC 1.1.1.3). Catalysed by homoserine dehydrogenase: Rumal_3157. Alternatively: L-Homoserine + NADP+ <=> L-Aspartate 4-semialdehyde + NADPH + H+ (R01775, EC 1.1.1.3). Catalysed by homoserine dehydrogenase: Rumal_3157.
4) L-Homoserine <=> O-Succinyl-L-homoserine. Succinyl-CoA + L-Homoserine <=> CoA + O-Succinyl-L-homoserine (R01777, EC 2.3.1.46). Catalysed by homoserine O-succinyltransferase/O-acetyltransferase: Rumal_2043, Rumal_2433.
5) O-Succinyl-L-homoserine => L-Cystathionine. Reaction R03260. No gene is listed for this step.
6) From the product of step 3: L-Homoserine => O-Phospho-L-homoserine. ATP + L-Homoserine <=> ADP + O-Phospho-L-homoserine (R01771, EC 2.7.1.39). Catalysed by homoserine kinase: Rumal_0246.
7) O-Phospho-L-homoserine => L-Cystathionine. Reaction R13363. No gene is listed for this step.
8) L-Cystathionine => L-Homocysteine. L-Cystathionine + H2O <=> L-Homocysteine + Ammonia + Pyruvate (R01286, EC 4.4.1.13). Catalysed by cysteine-S-conjugate beta-lyase: Rumal_2441.
9) L-Homocysteine => L-Methionine. 5-Methyltetrahydrofolate + L-Homocysteine <=> Tetrahydrofolate + L-Methionine (R00946, EC 2.1.1.13). Catalysed by 5-methyltetrahydrofolate--homocysteine methyltransferase: Rumal_3726. Alternatively: 5-Methyltetrahydropteroyltri-L-glutamate + L-Homocysteine <=> Tetrahydropteroyltri-L-glutamate + L-Methionine (R04405, EC 2.1.1.14). Catalysed by 5-methyltetrahydropteroyltriglutamate--homocysteine methyltransferase: Rumal_2444.

Reaction sequence 3 (genes listed for only part of it)
1) L-Methionine => S-Adenosyl-L-methionine. Orthophosphate + Diphosphate + S-Adenosyl-L-methionine <=> ATP + L-Methionine + H2O (R00177, EC 2.5.1.6). Catalysed by S-adenosylmethionine synthetase: Rumal_3069.
2) S-Adenosyl-L-methionine => S-Adenosyl-L-homocysteine. Reaction R10404. No gene is listed for this step.
3) S-Adenosyl-L-homocysteine => S-Ribosyl-L-homocysteine. S-Adenosyl-L-homocysteine + H2O <=> S-Ribosyl-L-homocysteine + Adenine (R00194, EC 3.2.2.9). Catalysed by adenosylhomocysteine nucleosidase: Rumal_1593.
4) S-Ribosyl-L-homocysteine => L-Homocysteine. S-Ribosyl-L-homocysteine <=> (S)-4,5-Dihydroxypentane-2,3-dione + L-Homocysteine (R01291, EC 4.4.1.21). Catalysed by S-ribosylhomocysteine lyase: Rumal_1594.
5) L-Homocysteine => L-Cystathionine. Reaction R10305. No gene is listed for this step.
6) L-Cystathionine <=> L-Cysteine. Reaction R01001. No gene is listed for this step.

Further reactions
- S-Adenosyl-L-methionine => S-Adenosylmethioninamine. S-Adenosyl-L-methionine + H+ <=> S-Adenosylmethioninamine + CO2 (R00178, EC 4.1.1.50). Catalysed by S-adenosylmethionine decarboxylase: Rumal_1220.
- S-Adenosylmethioninamine => 5'-Methylthioadenosine. S-Adenosylmethioninamine + Putrescine <=> 5'-Methylthioadenosine + Spermidine (R01920, EC 2.5.1.16). Catalysed by spermidine synthase: Rumal_1226.
- 5'-Methylthioadenosine => 5-Methylthio-D-ribose. 5'-Methylthioadenosine + H2O <=> Adenine + 5-Methylthio-D-ribose (R01401, EC 3.2.2.9). Catalysed by adenosylhomocysteine nucleosidase: Rumal_1593.
- S-Adenosyl-L-methionine => S-Adenosyl-L-homocysteine. S-Adenosyl-L-methionine + DNA cytosine <=> S-Adenosyl-L-homocysteine + 5-Methylcytosine in DNA (R04858, EC 2.1.1.37). Catalysed by DNA (cytosine-5)-methyltransferase 1: Rumal_0708, Rumal_1386, Rumal_2514.
- Methanethiol => L-Methionine. O-Acetyl-L-homoserine + Methanethiol <=> L-Methionine + Acetate (R00651, EC 2.5.1.49). Catalysed by O-acetylhomoserine (thiol)-lyase: Rumal_2591, Rumal_2670, Rumal_2939.
- L-Homoserine => O-Acetyl-L-homoserine. Acetyl-CoA + L-Homoserine <=> CoA + O-Acetyl-L-homoserine (R01776, EC 2.3.1.31). Catalysed by homoserine O-succinyltransferase/O-acetyltransferase: Rumal_2043, Rumal_2433.
- O-Acetyl-L-homoserine => L-Homocysteine. O-Acetyl-L-homoserine + Hydrogen sulfide <=> L-Homocysteine + Acetate (R01287, EC 2.5.1.49). Catalysed by O-acetylhomoserine (thiol)-lyase: Rumal_2591, Rumal_2670, Rumal_2939.
- O-Acetyl-L-homoserine => L-Homocysteine. O-Acetyl-L-homoserine + Thiosulfate + Thioredoxin + H+ <=> L-Homocysteine + Sulfite + Thioredoxin disulfide + Acetate (R02026). Catalysed by O-acetylhomoserine (thiol)-lyase: Rumal_2591, Rumal_2670, Rumal_2939.
- 2-Oxobutanoate <=> (S)-2-Aminobutanoate. (S)-2-Aminobutanoate + 2-Oxoglutarate <=> 2-Oxobutanoate + L-Glutamate (R10991, EC 2.6.1.42). Catalysed by branched-chain amino acid aminotransferase: Rumal_2344.
- (S)-2-Aminobutanoate => gamma-L-Glutamyl-L-2-aminobutyrate. ATP + L-Glutamate + (S)-2-Aminobutanoate <=> ADP + Orthophosphate + gamma-L-Glutamyl-L-2-aminobutyrate (R10993, EC 6.3.2.2). Catalysed by glutamate---cysteine ligase: Rumal_2430.
- L-Cysteine <=> Pyruvate. L-Cysteine + H2O <=> Hydrogen sulfide + Pyruvate + Ammonia (R00782, EC 4.4.1.13). Catalysed by cysteine-S-conjugate beta-lyase: Rumal_2441.
- L-Cystine => Thiocysteine. L-Cystine + H2O <=> Pyruvate + Ammonia + Thiocysteine (R02408, EC 4.4.1.13). Catalysed by cysteine-S-conjugate beta-lyase: Rumal_2441.
- O-Phospho-L-serine <=> 3-Phosphonooxypyruvate. O-Phospho-L-serine + 2-Oxoglutarate <=> 3-Phosphonooxypyruvate + L-Glutamate (R04173, EC 2.6.1.52). Catalysed by phosphoserine aminotransferase: Rumal_1018.
- 3-Phosphonooxypyruvate <=> 3-Phospho-D-glycerate. 3-Phospho-D-glycerate + NAD+ <=> 3-Phosphonooxypyruvate + NADH + H+ (R01513, EC 1.1.1.95). Catalysed by D-3-phosphoglycerate dehydrogenase / 2-oxoglutarate reductase: Rumal_1020.
- O-Phospho-L-serine => L-Cysteine. O-Phospho-L-serine + Hydrogen sulfide <=> L-Cysteine + Orthophosphate (R07274, EC 2.5.1.47). Catalysed by cysteine synthase: Rumal_0078, Rumal_1884, Rumal_1945, Rumal_2440.

Compounds on the reference map, across all species
S-Adenosyl-L-methionine; S-Adenosyl-L-homocysteine; Pyruvate; L-Alanine; L-Aspartate; Glutathione; Sulfate; L-Serine; L-Methionine; Sulfite; L-Cysteine; 2-Oxobutanoate; L-Homocysteine; 5'-Methylthioadenosine; 3-Phospho-D-glycerate; L-Homoserine; Hydrogen sulfide; Methanethiol; L-Aspartate 4-semialdehyde; L-Cystine; L-Cysteate; 3-Sulfino-L-alanine; D-Cysteine; Mercaptopyruvate; O-Acetyl-L-serine; O-Phospho-L-serine; O-Acetyl-L-homoserine; O-Phospho-L-homoserine; O-Succinyl-L-homoserine; S-Adenosylmethioninamine; 4-Methylthio-2-oxobutanoic acid; 1-Aminocyclopropane-1-carboxylate; L-Homocystine; Thiocysteine; Dehydroalanine; L-Cystathionine; (S)-2-Aminobutanoate; L-Methionine S-oxide; 4-Phospho-L-aspartate; 5-Methylthio-D-ribose; N-Formylmethionine; 3-Phosphonooxypyruvate; S-Inosyl-L-homocysteine; S-Ribosyl-L-homocysteine; S-Methyl-5-thio-D-ribose 1-phosphate; S-Methyl-5-thio-D-ribulose 1-phosphate; Nicotianamine; Aminoacyl-L-methionine; S-Glutathionyl-L-cysteine; 3-Sulfinylpyruvate; 3-Sulfopyruvate; 3-Mercaptolactate; S-Sulfo-L-cysteine; Ethylene; 3-(Methylthio)propanoate; Sulfur dioxide; 1-Deoxy-D-xylulose 5-phosphate; HSO3-; (S)-3-Sulfolactate; (2R)-3-Sulfolactate; 1,2-Dihydroxy-5-(methylthio)pent-1-en-3-one; 2,3-Diketo-5-methylthiopentyl-1-phosphate; 2-Hydroxy-3-keto-5-methylthiopentenyl-1-phosphate; N-Acyl-L-homoserine lactone; 5'-S-Methyl-5'-thioinosine; gamma-L-Glutamyl-L-2-aminobutyrate; Ophthalmate; S-Methyl-1-thio-D-xylulose 5-phosphate

This pathway is Cysteine and methionine metabolism - Ruminococcus albus.
KEGG pathway ral00270
Class: Metabolism > Amino acid metabolism

Cysteine and methionine are sulfur-containing amino acids. Cysteine is synthesized from serine through different pathways in different organism groups. In bacteria and plants, cysteine is converted from serine (via acetylserine) by transfer of hydrogen sulfide. In animals, methionine-derived homocysteine is used as sulfur source and its condensation product with serine (cystathionine) is converted to cysteine. Cysteine is metabolized to pyruvate in multiple routes. Methionine is an essential amino acid, which animals cannot synthesize. In bacteria and plants, methionine is synthesized from aspartate. S-Adenosylmethionine (SAM), synthesized from methionine and ATP, is a methyl group donor in many important transfer reactions including DNA methylation for regulation of gene expression. SAM may also be used to regenerate methionine in the methionine salvage pathway.

Modules complete in this genome
- Cysteine biosynthesis, serine => cysteine (M00021)

Related pathways
- Glycolysis / Gluconeogenesis; Alanine, aspartate and glutamate metabolism; Glycine, serine and threonine metabolism; Valine, leucine and isoleucine biosynthesis; Taurine and hypotaurine metabolism; Glutathione metabolism; Pyruvate metabolism; Propanoate metabolism; Pantothenate and CoA biosynthesis; Terpenoid backbone biosynthesis; Sulfur metabolism
